A KEGG organism pathway
Organism: Thermaerobacter marianensis (Prokaryotes > Bacteria > Clostridia > Thermaerobacter)
The steps and any description are KEGG's general ones. This genome's genes are matched to them by orthology.

Reaction sequence 1:
1) Pyruvate + Thiamin diphosphate => 2-(alpha-Hydroxyethyl)thiamine diphosphate. Pyruvate + Thiamin diphosphate <=> 2-(alpha-Hydroxyethyl)thiamine diphosphate + CO2 (R00014, EC 1.2.4.1). Catalysed by pyruvate dehydrogenase E1 component subunit alpha: Tmar_1673; pyruvate dehydrogenase E1 component subunit beta: Tmar_1672.
2) 2-(alpha-Hydroxyethyl)thiamine diphosphate + Enzyme N6-(lipoyl)lysine <=> [Dihydrolipoyllysine-residue acetyltransferase] S-acetyldihydrolipoyllysine + Thiamin diphosphate (R03270, EC 1.2.4.1). Catalysed by pyruvate dehydrogenase E1 component subunit alpha: Tmar_1673; pyruvate dehydrogenase E1 component subunit beta: Tmar_1672.
3) [Dihydrolipoyllysine-residue acetyltransferase] S-acetyldihydrolipoyllysine <=> Acetyl-CoA + Enzyme N6-(dihydrolipoyl)lysine. Acetyl-CoA + Enzyme N6-(dihydrolipoyl)lysine <=> CoA + [Dihydrolipoyllysine-residue acetyltransferase] S-acetyldihydrolipoyllysine (R02569, EC 2.3.1.12). Catalysed by pyruvate dehydrogenase E2 component (dihydrolipoyllysine-residue acetyltransferase): Tmar_1671.
  Alternative to steps 1-3: Pyruvate => Acetyl-CoA. Pyruvate + CoA + NAD+ <=> Acetyl-CoA + CO2 + NADH + H+ (R00209, EC 1.2.1.104). Catalysed by pyruvate dehydrogenase E1 component subunit alpha: Tmar_1673; pyruvate dehydrogenase E1 component subunit beta: Tmar_1672; dihydrolipoyl dehydrogenase: Tmar_1670; pyruvate dehydrogenase E2 component (dihydrolipoyllysine-residue acetyltransferase): Tmar_1671. Alternatively: 2 Reduced ferredoxin + Acetyl-CoA + CO2 + 2 H+ <=> 2 Oxidized ferredoxin + Pyruvate + CoA (R01196, EC 1.2.7.11). Catalysed by 2-oxoglutarate/2-oxoacid ferredoxin oxidoreductase subunit alpha: Tmar_1368, Tmar_1433, Tmar_1485; 2-oxoglutarate/2-oxoacid ferredoxin oxidoreductase subunit beta: Tmar_1369, Tmar_1432, Tmar_1486.
4) Enzyme N6-(dihydrolipoyl)lysine <=> Enzyme N6-(lipoyl)lysine. Enzyme N6-(dihydrolipoyl)lysine + NAD+ <=> Enzyme N6-(lipoyl)lysine + NADH + H+ (R07618, EC 1.8.1.4). Catalysed by dihydrolipoyl dehydrogenase: Tmar_1670.

Reaction sequence 2:
1) Phosphoenolpyruvate + CO2 => Oxaloacetate. Orthophosphate + Oxaloacetate <=> H2O + Phosphoenolpyruvate + CO2 (R00345, EC 4.1.1.31). Catalysed by phosphoenolpyruvate carboxylase: Tmar_1738.
2) Oxaloacetate <=> (S)-Malate. (S)-Malate + NAD+ <=> Oxaloacetate + NADH + H+ (R00342, EC 1.1.1.37). Catalysed by malate dehydrogenase: Tmar_1268.

Further reactions:
  Pyruvate <=> Phosphoenolpyruvate. ATP + Pyruvate + Orthophosphate <=> AMP + Phosphoenolpyruvate + Diphosphate (R00206, EC 2.7.9.1). Catalysed by pyruvate, orthophosphate dikinase: Tmar_2159.
  Phosphoenolpyruvate => Pyruvate. ATP + Pyruvate <=> ADP + Phosphoenolpyruvate (R00200, EC 2.7.1.40). Catalysed by pyruvate kinase: Tmar_0381.
  Acetyl phosphate => Acetate. Acetyl phosphate + H2O <=> Acetate + Orthophosphate (R00317, EC 3.6.1.7). Catalysed by acylphosphatase: Tmar_0807.
  Acetate <=> Acetyl adenylate. ATP + Acetate <=> Diphosphate + Acetyl adenylate (R00316, EC 6.2.1.1). Catalysed by acetyl-CoA synthetase: Tmar_1483, Tmar_1744.
  Acetyl adenylate <=> Acetyl-CoA. Acetyl adenylate + CoA <=> AMP + Acetyl-CoA (R00236, EC 6.2.1.1). Catalysed by acetyl-CoA synthetase: Tmar_1483, Tmar_1744.
  Acetyl-CoA => Acetoacetyl-CoA. 2 Acetyl-CoA <=> CoA + Acetoacetyl-CoA (R00238, EC 2.3.1.9). Catalysed by acetyl-CoA C-acetyltransferase: Tmar_0274.
  Acetyl-CoA => (S)-Malate. (S)-Malate + CoA <=> Acetyl-CoA + H2O + Glyoxylate (R00472, EC 2.3.3.9). Catalysed by malate synthase: Tmar_1398.
  (S)-Malate <=> Pyruvate. (S)-Malate + NAD+ <=> Pyruvate + CO2 + NADH + H+ (R00214, EC 1.1.1.38). Catalysed by malate dehydrogenase (oxaloacetate-decarboxylating): Tmar_1267.
  Acetyl-CoA => Malonyl-CoA. ATP + Acetyl-CoA + HCO3- <=> ADP + Orthophosphate + Malonyl-CoA (R00742, EC 6.4.1.2). Catalysed by acetyl-CoA carboxylase, biotin carboxylase subunit: biotin carboxylase (Tmar_2260); acetyl-CoA carboxylase biotin carboxyl carrier protein: Tmar_1391.
  Acetyl-CoA => alpha-Isopropylmalate. alpha-Isopropylmalate + CoA <=> Acetyl-CoA + 3-Methyl-2-oxobutanoic acid + H2O (R01213, EC 2.3.3.13). Catalysed by 2-isopropylmalate synthase: Tmar_1430, Tmar_1773.
  (R)-Lactate => Pyruvate. (R)-Lactate + 2 Ferricytochrome c <=> Pyruvate + 2 Ferrocytochrome c + 2 H+ (R00197, EC 1.1.2.4). Catalysed by D-lactate dehydrogenase (cytochrome): Tmar_1400, Tmar_1747, Tmar_2092.
  Oxaloacetate <=> Phosphoenolpyruvate. ATP + Oxaloacetate <=> ADP + Phosphoenolpyruvate + CO2 (R00341, EC 4.1.1.49). Catalysed by phosphoenolpyruvate carboxykinase (ATP): Tmar_1928.
  Phosphoenolpyruvate => Pyruvate. Nucleoside triphosphate + Pyruvate <=> NDP + Phosphoenolpyruvate (R02320, EC 2.7.1.40). Catalysed by pyruvate kinase: Tmar_0381.
  (S)-Malate <=> Fumarate. (S)-Malate <=> Fumarate + H2O (R01082, EC 4.2.1.2). Catalysed by fumarate hydratase, class II: Tmar_1655.
  Acetaldehyde <=> Acetyl-CoA. Acetaldehyde + CoA + NAD+ <=> Acetyl-CoA + NADH + H+ (R00228, EC 1.2.1.10). Catalysed by acetaldehyde dehydrogenase: Tmar_1780.
  Acetaldehyde <=> Acetate. Acetaldehyde + NAD+ + H2O <=> Acetate + NADH + H+ (R00710, EC 1.2.1.3). Catalysed by aldehyde dehydrogenase (NAD+): Tmar_1513.
  Ethanol <=> Acetaldehyde. Ethanol + NAD+ <=> Acetaldehyde + NADH + H+ (R00754, EC 1.1.1.1). Catalysed by alcohol dehydrogenase, propanol-preferring: Tmar_1721, Tmar_2126.
  (R)-S-Lactoylglutathione => (R)-Lactate. (R)-S-Lactoylglutathione + H2O <=> Glutathione + (R)-Lactate (R01736, EC 3.1.2.6). Catalysed by hydroxyacylglutathione hydrolase: Tmar_1663.

Other genes on the map:
  Tmar_0442: acetyl-coenzyme

This pathway is Pyruvate metabolism - Thermaerobacter marianensis.
KEGG pathway tmr00620
Class: Metabolism > Carbohydrate metabolism

Modules complete in this genome:
  CAM (Crassulacean acid metabolism), dark (M00168)
  Pyruvate oxidation, pyruvate => acetyl-CoA (M00307)
